Fatty acid biosynthesis in Pteruthius melanotis

Class: Lipid metabolism. Proteins placed by automatic annotation (unreviewed entries).

Member: [acyl-carrier-protein] S-malonyltransferase (EC 2.3.1.39). Genes: Mcat (PTEMEL_R12354, A0A852MVQ0)
  holo-[ACP] + malonyl-CoA = malonyl-[ACP] + CoA [RHEA:41792]
Member: very-long-chain (3R)-3-hydroxyacyl-CoA dehydratase (EC 4.2.1.134). Genes: Hacd1 (PTEMEL_R03595, A0A852MCD9), Hacd2 (PTEMEL_R09704, A0A852MQK3), Hacd3 (PTEMEL_R06759, A0A852N5G2)
  a very-long-chain (3R)-3-hydroxyacyl-CoA = a very-long-chain (2E)-enoyl-CoA + H2O [RHEA:45812]
  (3R)-hydroxyhexadecanoyl-CoA = (2E)-hexadecenoyl-CoA + H2O [RHEA:39159]
